Organism: Micromonospora sediminicola. Proteins placed by automatic annotation (unreviewed entries).

Member: phenylacetate--CoA ligase (EC 6.2.1.30). Genes: GA0070622_3327 (A0A1A9BBE5)
  2-phenylacetate + ATP + CoA = phenylacetyl-CoA + AMP + diphosphate [RHEA:20956]

Pathway: phenylacetate degradation (aromatic compound metabolism) in Micromonospora sediminicola.
